Chondroitin sulfate biosynthesis in Glossina pallidipes

Class: Glycan metabolism. Proteins placed by automatic annotation (unreviewed entries).

Member: protein xylosyltransferase (EC 2.4.2.26). Genes: GPAI019514 (A0A1A9ZMS0)
  L-seryl-[protein] + UDP-alpha-D-xylose = 3-O-(beta-D-xylosyl)-L-seryl-[protein] + UDP + H(+) [RHEA:50192]
